Organism: Raoultibacter timonensis CE91-St30, genome GCF_022845715.1 (Actinomycetota); 6 of 27 orthologous groups of one pathway present.

- GspE, Type II secretion system/type IV pilus assembly ATPase GspE/PulE/PilB (COG2804): MWL89_RS16050 (WP_102380313.1, 564 aa)
- GspF, Type II secretion system/type IV pilus membrane platform protein GspF/PulF/PilC (COG1459): MWL89_RS13520 (WP_244386690.1, 350 aa), MWL89_RS16040 (WP_244387396.1, 402 aa)
- GspL, Type II secretion system/type IV pilus alignment protein GspL/PulL/PilM (COG4972): MWL89_RS16025 (WP_244387394.1, 331 aa)
- GspO, Type II secretion system/type IV prepilin peptidase GspO/PulO/PilD (COG1989): MWL89_RS16030 (WP_244387395.1, 305 aa)
- GspO, Type II secretion system/type IV prepilin peptidase GspO/PulO/PilD (COG2165): MWL89_RS16035 (WP_102380310.1, 145 aa), MWL89_RS16070 (WP_244387400.1, 1392 aa)
- PilT, Type IV pilus retraction ATPase PilT/PilU (COG2805): MWL89_RS13545 (WP_244386697.1, 357 aa), MWL89_RS16045 (WP_102380312.1, 348 aa)
Not found in this genome: EpsS (COG6003), FimT (COG4970), GspC (COG3031), GspD (COG1450), GspM (COG3166), GspN (COG6001), GspS (COG6002), ComE (COG4796), PulJ (COG4795), PilO (COG3167), FimV (COG3170), PilA (COG4969), PilE (COG4968), PilF (COG3063), PilJ (COG6004), PilV (COG4967), PilW (COG4966), PilX (COG4726), PilY1 (COG3419), PilX2 (COG6006), PilY2 (COG6005)

Pathway or system: Type II secretion/Type IV pili.
